Organism: Neorickettsia sennetsu Miyayama, genome GCF_000013165.1 (Alphaproteobacteria); 2 of 6 orthologous groups of one pathway present.

- GlnA, Glutamine synthetase (COG0174; EC 6.3.1.2): NSE_RS01455 (WP_227028971.1, 498 aa), NSE_RS02825 (WP_227028938.1, 279 aa)
  L-glutamate + NH4(+) + ATP = L-glutamine + ADP + phosphate + H(+)
- GltD, NADPH-dependent glutamate synthase small chain (COG0493; EC 1.4.1.13): NSE_RS02670 (WP_011452045.1, 1243 aa)
  2 L-glutamate + NADP(+) = L-glutamine + 2-oxoglutarate + NADPH + H(+)
Not found in this genome: GdhA (COG0334), GltB1 (COG0067), GltB2 (COG0069), GltB3 (COG0070)

Pathway or system: Glutamine biosynthesis.
